Pathway: Cysteine and methionine metabolism - Stenotrophomonas acidaminiphila
KEGG pathway sacz00270
Organism: Stenotrophomonas acidaminiphila (Prokaryotes > Bacteria > other Gammaproteobacteria > Stenotrophomonas)
Genes are placed on KEGG's reference pathway by orthology. The organism may not use every step.
Class: Metabolism > Amino acid metabolism

Methionine salvage pathway (module M00034, complete in this genome)
1) L-Methionine => S-Adenosyl-L-methionine. Orthophosphate + Diphosphate + S-Adenosyl-L-methionine <=> ATP + L-Methionine + H2O (R00177, EC 2.5.1.6). Catalysed by S-adenosylmethionine synthetase: metK (AOT14_29760).
2) S-Adenosyl-L-methionine => S-Adenosylmethioninamine. S-Adenosyl-L-methionine + H+ <=> S-Adenosylmethioninamine + CO2 (R00178, EC 4.1.1.50). Catalysed by S-adenosylmethionine decarboxylase: speD (AOT14_31580).
3) S-Adenosylmethioninamine => 5'-Methylthioadenosine. S-Adenosylmethioninamine + Putrescine <=> 5'-Methylthioadenosine + Spermidine (R01920, EC 2.5.1.16). Catalysed by spermidine synthase: speE (AOT14_05560), AOT14_22880.
4) 5'-Methylthioadenosine => 5-Methylthio-D-ribose. Reaction R01401. No gene is listed for this step.
5) 5-Methylthio-D-ribose => S-Methyl-5-thio-D-ribose 1-phosphate. Reaction R04143. No gene is listed for this step.
  Alternative to steps 4-5: 5'-Methylthioadenosine => S-Methyl-5-thio-D-ribose 1-phosphate. 5'-Methylthioadenosine + Orthophosphate <=> Adenine + S-Methyl-5-thio-D-ribose 1-phosphate (R01402, EC 2.4.2.28). Catalysed by purine-nucleoside/S-methyl-5'-thioadenosine phosphorylase / adenosine deaminase: AOT14_10750.
6) S-Methyl-5-thio-D-ribose 1-phosphate <=> S-Methyl-5-thio-D-ribulose 1-phosphate (R04420, EC 5.3.1.23). Catalysed by methylthioribose-1-phosphate isomerase: mtnA (AOT14_22620).
7) S-Methyl-5-thio-D-ribulose 1-phosphate => 2,3-Diketo-5-methylthiopentyl-1-phosphate. S-Methyl-5-thio-D-ribulose 1-phosphate <=> 2,3-Diketo-5-methylthiopentyl-1-phosphate + H2O (R07392, EC 4.2.1.109). Catalysed by methylthioribulose-1-phosphate dehydratase: AOT14_20640.
8) 2,3-Diketo-5-methylthiopentyl-1-phosphate => 2-Hydroxy-3-keto-5-methylthiopentenyl-1-phosphate. Reaction R07393. No gene is listed for this step.
9) 2-Hydroxy-3-keto-5-methylthiopentenyl-1-phosphate => 1,2-Dihydroxy-5-(methylthio)pent-1-en-3-one. Reaction R07394. No gene is listed for this step.
  Alternative to steps 8-9: 2,3-Diketo-5-methylthiopentyl-1-phosphate => 1,2-Dihydroxy-5-(methylthio)pent-1-en-3-one. 2,3-Diketo-5-methylthiopentyl-1-phosphate + H2O <=> 1,2-Dihydroxy-5-(methylthio)pent-1-en-3-one + Orthophosphate (R07395, EC 3.1.3.77). Catalysed by enolase-phosphatase E1: masA (AOT14_20660).
10) 1,2-Dihydroxy-5-(methylthio)pent-1-en-3-one => 4-Methylthio-2-oxobutanoic acid. 1,2-Dihydroxy-5-(methylthio)pent-1-en-3-one + Oxygen <=> 4-Methylthio-2-oxobutanoic acid + Formate (R07364, EC 1.13.11.54). Catalysed by 1,2-dihydroxy-3-keto-5-methylthiopentene dioxygenase: AOT14_20650.
11) 4-Methylthio-2-oxobutanoic acid => L-Methionine. 4-Methylthio-2-oxobutanoic acid + L-Glutamate <=> L-Methionine + 2-Oxoglutarate (R07396, EC 2.6.1.57). Catalysed by aromatic-amino-acid transaminase: aspC (AOT14_00180).

Cysteine biosynthesis, homocysteine + serine => cysteine (module M00338, complete in this genome)
1) L-Serine + L-Homocysteine => L-Cystathionine. L-Serine + L-Homocysteine <=> L-Cystathionine + H2O (R01290, EC 4.2.1.22). Catalysed by cystathionine beta-synthase: cbsB (AOT14_06060).
2) L-Cystathionine <=> L-Cysteine. L-Cystathionine + H2O <=> L-Cysteine + Ammonia + 2-Oxobutanoate (R01001, EC 4.4.1.1). Catalysed by cystathionine gamma-lyase: cys1_1 (AOT14_06070).

Methionine biosynthesis, aspartate => homoserine => methionine (module M00017, partly present)
1) L-Aspartate => 4-Phospho-L-aspartate. ATP + L-Aspartate <=> ADP + 4-Phospho-L-aspartate (R00480, EC 2.7.2.4). Catalysed by bifunctional aspartokinase / homoserine dehydrogenase 1: thrA_1 (AOT14_20910); bifunctional diaminopimelate decarboxylase / aspartate kinase: AOT14_11440.
2) 4-Phospho-L-aspartate => L-Aspartate 4-semialdehyde. L-Aspartate 4-semialdehyde + Orthophosphate + NADP+ <=> 4-Phospho-L-aspartate + NADPH + H+ (R02291, EC 1.2.1.11). Catalysed by aspartate-semialdehyde dehydrogenase: asd (AOT14_14860).
3) L-Aspartate 4-semialdehyde <=> L-Homoserine. L-Homoserine + NAD+ <=> L-Aspartate 4-semialdehyde + NADH + H+ (R01773, EC 1.1.1.3). Catalysed by homoserine dehydrogenase: thrA_2 (AOT14_26440); bifunctional aspartokinase / homoserine dehydrogenase 1: thrA_1. Alternatively: L-Homoserine + NADP+ <=> L-Aspartate 4-semialdehyde + NADPH + H+ (R01775, EC 1.1.1.3). Catalysed by homoserine dehydrogenase: thrA_2; bifunctional aspartokinase / homoserine dehydrogenase 1: thrA_1.
4) L-Homoserine <=> O-Succinyl-L-homoserine. Succinyl-CoA + L-Homoserine <=> CoA + O-Succinyl-L-homoserine (R01777, EC 2.3.1.46). Catalysed by homoserine O-acetyltransferase/O-succinyltransferase: metX (AOT14_16170), met2 (AOT14_26460).
5) O-Succinyl-L-homoserine => L-Cystathionine. O-Succinyl-L-homoserine + L-Cysteine <=> L-Cystathionine + Succinate (R03260, EC 2.5.1.48). Catalysed by cystathionine gamma-synthase: metB (AOT14_26450).
6) From the product of step 3: L-Homoserine => O-Phospho-L-homoserine. ATP + L-Homoserine <=> ADP + O-Phospho-L-homoserine (R01771, EC 2.7.1.39). Catalysed by homoserine kinase: thrB (AOT14_20900).
7) O-Phospho-L-homoserine => L-Cystathionine. Reaction R13363. No gene is listed for this step.
8) L-Cystathionine => L-Homocysteine. Reaction R01286. No gene is listed for this step.
9) L-Homocysteine => L-Methionine. 5-Methyltetrahydrofolate + L-Homocysteine <=> Tetrahydrofolate + L-Methionine (R00946, EC 2.1.1.13). Catalysed by 5-methyltetrahydrofolate--homocysteine methyltransferase: metH_1 (AOT14_23030), metH_2 (AOT14_23040). Alternatively: 5-Methyltetrahydropteroyltri-L-glutamate + L-Homocysteine <=> Tetrahydropteroyltri-L-glutamate + L-Methionine (R04405, EC 2.1.1.14). Catalysed by 5-methyltetrahydropteroyltriglutamate--homocysteine methyltransferase: metE (AOT14_34420).

Further reactions
  S-Adenosyl-L-homocysteine => L-Homocysteine. S-Adenosyl-L-homocysteine + H2O <=> Adenosine + L-Homocysteine (R00192, EC 3.13.2.1). Catalysed by adenosylhomocysteinase: sahH (AOT14_29810).
  O-Acetyl-L-serine + Hydrogen sulfide => L-Cysteine. O-Acetyl-L-serine + Hydrogen sulfide <=> L-Cysteine + Acetate (R00897, EC 2.5.1.47). Catalysed by cysteine synthase: AOT14_03440, cysK (AOT14_27940).
  Methanethiol => L-Methionine. O-Acetyl-L-homoserine + Methanethiol <=> L-Methionine + Acetate (R00651, EC 2.5.1.49). Catalysed by O-acetylhomoserine (thiol)-lyase: cys1_2 (AOT14_10940).
  5'-Methylthioadenosine => 5'-S-Methyl-5'-thioinosine. 5'-Methylthioadenosine + H2O <=> 5'-S-Methyl-5'-thioinosine + Ammonia (R09660, EC 3.5.4.31). Catalysed by 5-methylthioadenosine/S-adenosylhomocysteine deaminase: sdeB_1 (AOT14_15820).
  5'-S-Methyl-5'-thioinosine => S-Methyl-5-thio-D-ribose 1-phosphate. 5'-S-Methyl-5'-thioinosine + Orthophosphate <=> Hypoxanthine + S-Methyl-5-thio-D-ribose 1-phosphate (R09668, EC 2.4.2.44). Catalysed by 5'-methylthioinosine phosphorylase: mtaP (AOT14_13000).
  S-Adenosyl-L-methionine => N-Acyl-L-homoserine lactone + 5'-Methylthioadenosine. Acyl-[acyl-carrier protein] + S-Adenosyl-L-methionine <=> Acyl-carrier protein + 5'-Methylthioadenosine + N-Acyl-L-homoserine lactone (R08940, EC 2.3.1.184). Catalysed by acyl homoserine lactone synthase: lasI (AOT14_07820).
  1,2-Dihydroxy-5-(methylthio)pent-1-en-3-one => 3-(Methylthio)propanoate. 1,2-Dihydroxy-5-(methylthio)pent-1-en-3-one + Oxygen <=> 3-(Methylthio)propanoate + Formate + CO (R07363, EC 1.13.11.53). Catalysed by 1,2-dihydroxy-3-keto-5-methylthiopentene dioxygenase: AOT14_20650.
  S-Inosyl-L-homocysteine => S-Adenosyl-L-homocysteine. S-Adenosyl-L-homocysteine + H2O <=> S-Inosyl-L-homocysteine + Ammonia (R00193, EC 3.5.4.28). Catalysed by 5-methylthioadenosine/S-adenosylhomocysteine deaminase: sdeB_1.
  L-Homoserine => O-Acetyl-L-homoserine. Acetyl-CoA + L-Homoserine <=> CoA + O-Acetyl-L-homoserine (R01776, EC 2.3.1.31). Catalysed by homoserine O-acetyltransferase/O-succinyltransferase: metX, met2.
  O-Acetyl-L-homoserine => L-Homocysteine. O-Acetyl-L-homoserine + Hydrogen sulfide <=> L-Homocysteine + Acetate (R01287, EC 2.5.1.49). Catalysed by O-acetylhomoserine (thiol)-lyase: cys1_2.
  O-Acetyl-L-homoserine => L-Homocysteine. O-Acetyl-L-homoserine + Thiosulfate + Thioredoxin + H+ <=> L-Homocysteine + Sulfite + Thioredoxin disulfide + Acetate (R02026). Catalysed by cystathionine gamma-synthase: metB; O-acetylhomoserine (thiol)-lyase: cys1_2.
  O-Acetyl-L-homoserine => L-Cystathionine. O-Acetyl-L-homoserine + L-Cysteine <=> L-Cystathionine + Acetate (R03217, EC 2.5.1.48). Catalysed by cystathionine gamma-synthase: metB.
  O-Succinyl-L-homoserine => 2-Oxobutanoate. O-Succinyl-L-homoserine + H2O <=> 2-Oxobutanoate + Succinate + Ammonia (R00999, EC 2.5.1.48). Catalysed by cystathionine gamma-synthase: metB.
  2-Oxobutanoate <=> (S)-2-Aminobutanoate. (S)-2-Aminobutanoate + 2-Oxoglutarate <=> 2-Oxobutanoate + L-Glutamate (R10991, EC 2.6.1.42). Catalysed by branched-chain amino acid aminotransferase: ilvE (AOT14_08120).
  (S)-2-Aminobutanoate => gamma-L-Glutamyl-L-2-aminobutyrate. ATP + L-Glutamate + (S)-2-Aminobutanoate <=> ADP + Orthophosphate + gamma-L-Glutamyl-L-2-aminobutyrate (R10993, EC 6.3.2.2). Catalysed by glutamate---cysteine ligase: AOT14_07390.
  gamma-L-Glutamyl-L-2-aminobutyrate => Ophthalmate. ATP + gamma-L-Glutamyl-L-2-aminobutyrate + Glycine <=> ADP + Orthophosphate + Ophthalmate (R10994, EC 6.3.2.3). Catalysed by glutathione synthase: gshB (AOT14_26840).
  O-Succinyl-L-homoserine => L-Homocysteine. O-Succinyl-L-homoserine + Hydrogen sulfide <=> L-Homocysteine + Succinate (R01288, EC 2.5.1.48). Catalysed by cystathionine gamma-synthase: metB.
  L-Cysteine <=> Pyruvate. L-Cysteine + H2O <=> Hydrogen sulfide + Pyruvate + Ammonia (R00782, EC 4.4.1.1). Catalysed by cystathionine gamma-lyase: cys1_1.
  Mercaptopyruvate => Pyruvate. Mercaptopyruvate + Thioredoxin <=> Hydrogen sulfide + Pyruvate + Thioredoxin disulfide (R03105, EC 2.8.1.2). Catalysed by thiosulfate/3-mercaptopyruvate sulfurtransferase: AOT14_24460.
  L-Cysteine <=> D-Cysteine (R00903, EC 5.1.1.10). Catalysed by amino-acid racemase: argR (AOT14_07650).
  L-Cystine => Thiocysteine. L-Cystine + H2O <=> Pyruvate + Ammonia + Thiocysteine (R02408, EC 4.4.1.1). Catalysed by cystathionine gamma-lyase: cys1_1.
  L-Serine => Dehydroalanine. L-Serine <=> Dehydroalanine + H2O (R00590, EC 4.3.1.17). Catalysed by L-serine dehydratase: sdaA (AOT14_26410).
  O-Phospho-L-serine <=> 3-Phosphonooxypyruvate. O-Phospho-L-serine + 2-Oxoglutarate <=> 3-Phosphonooxypyruvate + L-Glutamate (R04173, EC 2.6.1.52). Catalysed by phosphoserine aminotransferase: serC (AOT14_22320).
  3-Phosphonooxypyruvate <=> 3-Phospho-D-glycerate. 3-Phospho-D-glycerate + NAD+ <=> 3-Phosphonooxypyruvate + NADH + H+ (R01513, EC 1.1.1.95). Catalysed by D-3-phosphoglycerate dehydrogenase / 2-oxoglutarate reductase: serA (AOT14_20600).
  O-Phospho-L-serine => L-Cysteine. O-Phospho-L-serine + Hydrogen sulfide <=> L-Cysteine + Orthophosphate (R07274, EC 2.5.1.47). Catalysed by cysteine synthase: AOT14_03440, cysK.
  L-Methionine S-oxide => L-Methionine. L-Methionine + Thioredoxin disulfide + H2O <=> L-Methionine S-oxide + Thioredoxin (R02025, EC 1.8.4.14). Catalysed by L-methionine (R)-S-oxide reductase: AOT14_05950.
  (2R)-3-Sulfolactate <=> 3-Sulfopyruvate. (2R)-3-Sulfolactate + NAD+ <=> 3-Sulfopyruvate + NADH + H+ (R07136, EC 1.1.1.37). Catalysed by malate dehydrogenase: mdh (AOT14_08890).

Modules complete in this genome
  Methionine salvage pathway (M00034)
  Cysteine biosynthesis, homocysteine + serine => cysteine (M00338)
